Regulon: LOC104820163 targets
Species: Tarenaya hassleriana
Database: PlantRegMap
Product: transcription factor MYB1R1-like
Method: promoter motif matches that lie in conserved elements or pass the FunTFBS conservation filter

Targets with a functional binding site (FunTFBS) (35):
LOC104799116, LOC104800778, LOC104801322, LOC104802799, LOC104803870, LOC104805862, LOC104805944, LOC104807344, LOC104807491, LOC104808678, LOC104809822, LOC104809886, LOC104810079, LOC104810084, LOC104810966, LOC104811693, LOC104811798, LOC104812683, LOC104812962, LOC104813690, LOC104815739, LOC104816438, LOC104816876, LOC104818040, LOC104818046,
LOC104818074, LOC104819800, LOC104820371, LOC104821946, LOC104821983, LOC104823979, LOC104825206, LOC104825323, LOC104825617, LOC104827729

Targets with a motif in a conserved element (63):
LOC104798945, LOC104799571, LOC104799920, LOC104800083, LOC104801241, LOC104802281, LOC104802466, LOC104804091, LOC104804228, LOC104804543, LOC104804868, LOC104805210, LOC104805303, LOC104805873, LOC104807546, LOC104808113, LOC104808254, LOC104808547, LOC104809584, LOC104811484, LOC104811880, LOC104811881, LOC104811978, LOC104811979, LOC104812650,
LOC104812651, LOC104813285, LOC104813559, LOC104813633, LOC104813708, LOC104813881, LOC104814224, LOC104814318, LOC104814533, LOC104814611, LOC104816010, LOC104816849, LOC104817033, LOC104817034, LOC104817278, LOC104817483, LOC104817911, LOC104819802, LOC104820522, LOC104821187, LOC104821675, LOC104821815, LOC104821818, LOC104821923, LOC104822076,
LOC104822772, LOC104823533, LOC104823739, LOC104824425, LOC104825036, LOC104825529, LOC104825582, LOC104825972, LOC104826284, LOC104826412, LOC104827730, TRNAR-ACG, TRNAT-AGU
